Organism: Secale cereale
Source: MapMan bin assignment (PLAZA 5.0)

Genes assigned to this bin (3):
- GWHGASIY009363
- GWHGASIY019237
- GWHGASIY019239

MapMan bin: RNA biosynthesis > RNA polymerase II-dependent transcription > RNA polymerase-II phosphorylation/dephosphorylation > CTDK-I protein kinase complex > T-class cyclin regulatory component
Identifier: 15.3.2.1.2
Parent bin: RNA biosynthesis > RNA polymerase II-dependent transcription > RNA polymerase-II phosphorylation/dephosphorylation > CTDK-I protein kinase complex
